Organism: Fusarium denticulatum. Proteins placed by automatic annotation (unreviewed entries).

Sub-pathway: L-kynurenine from L-tryptophan
Step 2 of 2: arylformamidase (EC 3.5.1.9). Genes: FDENT_12305 (A0A8H5WKU7), FDENT_12078 (A0A8H5WPL0)
  N-formyl-L-kynurenine + H2O = L-kynurenine + formate + H(+) [RHEA:13009]

Pathway: L-tryptophan degradation via kynurenine pathway (amino-acid degradation) in Fusarium denticulatum.
